Organism: Acinetobacter equi. Proteins placed by automatic annotation (unreviewed entries).

Sub-pathway: (S)-ureidoglycolate from allantoate (aminidohydrolase route)
Step 1 of 1: allantoicase (EC 3.5.3.4). Genes: alc (AOY20_04605, A0A0N9W1H4)
  allantoate + H2O = (S)-ureidoglycolate + urea [RHEA:11016]

Pathway: (S)-allantoin degradation (nitrogen metabolism) in Acinetobacter equi.
